Organism: Asparagus officinalis
Source: MapMan bin assignment (PLAZA 5.0)

Genes assigned to this bin (1):
- evm.TU.AsparagusV1_06.1962.V1.1

MapMan bin: Cytoskeleton organisation > microtubular network > microtubule Tubulin heterodimer formation > Augmin gamma-Tubulin Ring Complex recruiting complex > component AUG3
Identifier: 20.1.2.2.3
Parent bin: Cytoskeleton organisation > microtubular network > microtubule Tubulin heterodimer formation > Augmin gamma-Tubulin Ring Complex recruiting complex
